D-alanine biosynthesis in Neoroseomonas alkaliterrae

Class: Amino-acid biosynthesis. Proteins placed by automatic annotation (unreviewed entries).

Sub-pathway: D-alanine from L-alanine
Step 1 of 1: alanine racemase (EC 5.1.1.1). Genes: FHS88_001424 (A0A840XRK0)
  L-alanine = D-alanine [RHEA:20249]
